# Monobactam biosynthesis - Ignicoccus pacificus
KEGG pathway ipc00261
Organism: Ignicoccus pacificus (Prokaryotes > Archaea > Thermoproteota > Ignicoccus)
The steps and any description are KEGG's general ones. This genome's genes are matched to them by orthology.
Class: Metabolism > Biosynthesis of other secondary metabolites

Reactions
Sulfate => Adenylyl sulfate. ATP + Sulfate <=> Diphosphate + Adenylyl sulfate (R00529, EC 2.7.7.4). Catalysed by sulfate adenylyltransferase: IPA_05435.

Other genes on the map
IPA_09580: aspartate-semialdehyde dehydrogenase [K00133; EC 1.2.1.11]
